# Phenylpropanoid biosynthesis - Lupinus angustifolius (narrow-leaved blue lupine)
KEGG pathway lang00940
Organism: Lupinus angustifolius (narrow-leaved blue lupine) (Eukaryotes > Plants > Eudicots > Pea family)
Derived from the reference map by orthology, which does not show that the pathway is active here.
Class: Metabolism > Biosynthesis of other secondary metabolites

[Monolignol biosynthesis, phenylalanine/tyrosine => monolignol (module M00039, complete in this genome)]
Step 1: L-Phenylalanine => trans-Cinnamate. L-Phenylalanine <=> trans-Cinnamate + Ammonia (R00697, EC 4.3.1.24). Catalysed by phenylalanine ammonia-lyase: 109328047, 109353417, 109356621, 109347601, 109331561, 109325320, 109348378.
Step 2: trans-Cinnamate => 4-Coumarate. trans-Cinnamate + [Reduced NADPH---hemoprotein reductase] + Oxygen <=> 4-Coumarate + [Oxidized NADPH---hemoprotein reductase] + H2O (R02253, EC 1.14.14.91). Catalysed by trans-cinnamate 4-monooxygenase: 109339369, 109354385, 109330369.
Step 3: New starting compound: L-Tyrosine => 4-Coumarate. Reaction R00737. No gene is listed for this step.
Step 4: 4-Coumarate => p-Coumaroyl-CoA. ATP + 4-Coumarate + CoA <=> AMP + Diphosphate + p-Coumaroyl-CoA (R01616, EC 6.2.1.12). Catalysed by 4-coumarate--CoA ligase: 109355308, 109348566, 109335030, 109355450, 109331675, 109351400, 109351401, 109350308, 109346995, 109346999, 109362706, 109342759, 109328510, 109347438.
Step 5: p-Coumaroyl-CoA => 4-Hydroxycinnamyl aldehyde. 4-Hydroxycinnamyl aldehyde + CoA + NADP+ <=> p-Coumaroyl-CoA + NADPH + H+ (R01615, EC 1.2.1.44). Catalysed by cinnamoyl-CoA reductase: 109340430, 109356075, 109358362.
Step 6: 4-Hydroxycinnamyl aldehyde => 4-Coumaryl alcohol. 4-Hydroxycinnamyl aldehyde + NADPH + H+ <=> 4-Coumaryl alcohol + NADP+ (R07437, EC 1.1.1.195). Catalysed by cinnamyl-alcohol dehydrogenase: 109335280, 109329752, 109354421, 109329753, 109336315, 109345656, 109352118, 109362744; cinnamyl-alcohol dehydrogenase: 109340974, 109345524, 109330182, 109357735.
Step 7: From the product of step 4: p-Coumaroyl-CoA => 4-Coumaroylshikimate. p-Coumaroyl-CoA + Shikimate <=> CoA + 4-Coumaroylshikimate (R02416, EC 2.3.1.133). Catalysed by shikimate O-hydroxycinnamoyltransferase: 109355753, 109357170, 109353916, 109338515, 109325045, 109344144, 109343936.
Step 8: 4-Coumaroylshikimate => 5-O-Caffeoylshikimic acid. 4-Coumaroylshikimate + [Reduced NADPH---hemoprotein reductase] + Oxygen <=> 5-O-Caffeoylshikimic acid + [Oxidized NADPH---hemoprotein reductase] + H2O (R06582, EC 1.14.14.96). Catalysed by 5-O-(4-coumaroyl)-D-quinate 3'-monooxygenase: 109326958.
Step 9: 5-O-Caffeoylshikimic acid => Caffeoyl-CoA. 5-O-Caffeoylshikimic acid + CoA <=> Caffeoyl-CoA + Shikimate (R07433, EC 2.3.1.133). Catalysed by shikimate O-hydroxycinnamoyltransferase: 109355753, 109357170, 109353916, 109338515, 109325045, 109344144, 109343936.
Step 10: Caffeoyl-CoA => Feruloyl-CoA. S-Adenosyl-L-methionine + Caffeoyl-CoA <=> S-Adenosyl-L-homocysteine + Feruloyl-CoA (R01942, EC 2.1.1.104). Catalysed by caffeoyl-CoA O-methyltransferase: 109349452, 109331005, 109330600, 109330469, 109330650, 109349590, 109350109.
Step 11: Feruloyl-CoA => Coniferyl aldehyde. Coniferyl aldehyde + CoA + NADP+ <=> Feruloyl-CoA + NADPH + H+ (R02193, EC 1.2.1.44). Catalysed by cinnamoyl-CoA reductase: 109340430, 109356075, 109358362.
Step 12: Coniferyl aldehyde => Coniferyl alcohol. Coniferyl alcohol + NADP+ <=> Coniferyl aldehyde + NADPH + H+ (R02593, EC 1.1.1.195). Catalysed by cinnamyl-alcohol dehydrogenase: 109335280, 109329752, 109354421, 109329753, 109336315, 109345656, 109352118, 109362744; cinnamyl-alcohol dehydrogenase: 109340974, 109345524, 109330182, 109357735.
Step 13: From the product of step 11: Coniferyl aldehyde => 5-Hydroxyconiferaldehyde. Coniferyl aldehyde + NADPH + H+ + Oxygen <=> 5-Hydroxyconiferaldehyde + NADP+ + H2O (R06572, EC 1.14.13.-). Catalysed by ferulate-5-hydroxylase: 109363488, 109331581, 109333018.
Step 14: 5-Hydroxyconiferaldehyde => Sinapoyl aldehyde. 5-Hydroxyconiferaldehyde + S-Adenosyl-L-methionine <=> Sinapoyl aldehyde + S-Adenosyl-L-homocysteine (R06576, EC 2.1.1.68). Catalysed by caffeic acid 3-O-methyltransferase / acetylserotonin O-methyltransferase / flavone 3'-O-methyltransferase: 109338233, 109343467, 109328338, 109359349, 109359350, 109345737.
Step 15: Sinapoyl aldehyde => Sinapyl alcohol. Sinapyl alcohol + NADP+ <=> Sinapoyl aldehyde + NADPH + H+ (R03918, EC 1.1.1.195). Catalysed by cinnamyl-alcohol dehydrogenase: 109335280, 109329752, 109354421, 109329753, 109336315, 109345656, 109352118, 109362744; cinnamyl-alcohol dehydrogenase: 109340974, 109345524, 109330182, 109357735.

[Further reactions]
* trans-Cinnamate => Cinnamoyl-CoA. ATP + trans-Cinnamate + CoA <=> AMP + Diphosphate + Cinnamoyl-CoA (R02255, EC 6.2.1.12). Catalysed by 4-coumarate--CoA ligase: 109355308, 109348566, 109335030, 109355450, 109331675, 109351400, 109351401, 109350308, 109346995, 109346999, 109362706, 109342759, 109328510, 109347438.
* Cinnamoyl-CoA => Cinnamaldehyde. Cinnamaldehyde + CoA + NADP+ <=> Cinnamoyl-CoA + NADPH + H+ (R02506, EC 1.2.1.44). Catalysed by cinnamoyl-CoA reductase: 109340430, 109356075, 109358362.
* Cinnamoyl-CoA => p-Coumaroyl-CoA. Cinnamoyl-CoA + [Reduced NADPH---hemoprotein reductase] + Oxygen <=> p-Coumaroyl-CoA + [Oxidized NADPH---hemoprotein reductase] + H2O (R08815, EC 1.14.14.91). Catalysed by trans-cinnamate 4-monooxygenase: 109339369, 109354385, 109330369.
* p-Coumaroyl-CoA => p-Coumaroyl quinic acid. p-Coumaroyl-CoA + Quinate <=> CoA + p-Coumaroyl quinic acid (R07432, EC 2.3.1.133). Catalysed by shikimate O-hydroxycinnamoyltransferase: 109355753, 109357170, 109353916, 109338515, 109325045, 109344144, 109343936.
* p-Coumaroyl quinic acid => Chlorogenate. p-Coumaroyl quinic acid + [Reduced NADPH---hemoprotein reductase] + Oxygen <=> Chlorogenate + [Oxidized NADPH---hemoprotein reductase] + H2O (R04342, EC 1.14.14.96). Catalysed by 5-O-(4-coumaroyl)-D-quinate 3'-monooxygenase: 109326958.
* Chlorogenate => Caffeoyl-CoA. Caffeoyl-CoA + Quinate <=> CoA + Chlorogenate (R01945, EC 2.3.1.133). Catalysed by shikimate O-hydroxycinnamoyltransferase: 109355753, 109357170, 109353916, 109338515, 109325045, 109344144, 109343936.
* Caffeoyl-CoA => Caffeic aldehyde. Caffeic aldehyde + CoA + NADP+ <=> Caffeoyl-CoA + NADPH + H+ (R01941, EC 1.2.1.44). Catalysed by cinnamoyl-CoA reductase: 109340430, 109356075, 109358362.
* Caffeic aldehyde => Caffeyl alcohol. Caffeic aldehyde + NADPH + H+ <=> Caffeyl alcohol + NADP+ (R06571, EC 1.1.1.195). Catalysed by cinnamyl-alcohol dehydrogenase: 109335280, 109329752, 109354421, 109329753, 109336315, 109345656, 109352118, 109362744.
* Caffeyl alcohol => Coniferyl alcohol. Caffeyl alcohol + S-Adenosyl-L-methionine <=> Coniferyl alcohol + S-Adenosyl-L-homocysteine (R06575, EC 2.1.1.68). Catalysed by caffeic acid 3-O-methyltransferase / acetylserotonin O-methyltransferase / flavone 3'-O-methyltransferase: 109338233, 109343467, 109328338, 109359349, 109359350, 109345737.
* Coniferyl alcohol => Coniferin. UDP-glucose + Coniferyl alcohol <=> UDP + Coniferin (R02594, EC 2.4.1.111). Catalysed by coniferyl-alcohol glucosyltransferase: 109332838.
* Coniferyl alcohol <=> Guaiacyl lignin (R02596, EC 1.11.1.7). Catalysed by peroxidase: 109329096, 109329118, 109329137, 109350711, 109335305, 109333967, 109336698, 109352756, 109353642, 109361743, 109340132, 109340389, 109341626, 109337941, 109356144, 109360528, 109327495, 109329762, 109329763, 109329764, 109329821, 109361963, 109331195, 109358785, 109361336, 109363655, 109331800, 109334652, 109334653, 109339302, 109339312, 109339321, 109336783, 109345681, 109352799, 109348801, 109338591, 109338592, 109338615, 109341691, 109341692, 109345480, 109334400, 109327846, 109332379, 109325024, 109326173, 109333817, 109343160, 109348008, 109349172, 109348646, 109352119, 109352341, 109354886, 109338426, 109361760, 109338683, 109358607, 109358636, 109339316, 109329927, 109360942, 109325725, 109325726, 109332511, 109332512, 109334199, 109340611, 109344993, 109346089, 109331629, 109336640, 109344358, 109352680, 109354978, 109355013, 109357559, 109350922, 109352149, 109347818, 109352440, 109357248, 109357249, 109338465, 109338493, 109325509, 109337086, 109358684, 109349864, 109332441; peroxiredoxin 6: 109362119.
* Coniferyl alcohol => 5-Hydroxyconiferyl alcohol. Coniferyl alcohol + NADPH + H+ + Oxygen <=> 5-Hydroxyconiferyl alcohol + NADP+ + H2O (R06573, EC 1.14.13.-). Catalysed by ferulate-5-hydroxylase: 109363488, 109331581, 109333018.
* 5-Hydroxyconiferyl alcohol => Sinapyl alcohol. 5-Hydroxyconiferyl alcohol + S-Adenosyl-L-methionine <=> Sinapyl alcohol + S-Adenosyl-L-homocysteine (R06577, EC 2.1.1.68). Catalysed by caffeic acid 3-O-methyltransferase / acetylserotonin O-methyltransferase / flavone 3'-O-methyltransferase: 109338233, 109343467, 109328338, 109359349, 109359350, 109345737.
* Sinapyl alcohol => Syringin. UDP-glucose + Sinapyl alcohol <=> UDP + Syringin (R03605, EC 2.4.1.111). Catalysed by coniferyl-alcohol glucosyltransferase: 109332838.
* Sinapyl alcohol <=> Syringyl lignin (R03919, EC 1.11.1.7). Catalysed by peroxidase: 109329096, 109329118, 109329137, 109350711, 109335305, 109333967, 109336698, 109352756, 109353642, 109361743, 109340132, 109340389, 109341626, 109337941, 109356144, 109360528, 109327495, 109329762, 109329763, 109329764, 109329821, 109361963, 109331195, 109358785, 109361336, 109363655, 109331800, 109334652, 109334653, 109339302, 109339312, 109339321, 109336783, 109345681, 109352799, 109348801, 109338591, 109338592, 109338615, 109341691, 109341692, 109345480, 109334400, 109327846, 109332379, 109325024, 109326173, 109333817, 109343160, 109348008, 109349172, 109348646, 109352119, 109352341, 109354886, 109338426, 109361760, 109338683, 109358607, 109358636, 109339316, 109329927, 109360942, 109325725, 109325726, 109332511, 109332512, 109334199, 109340611, 109344993, 109346089, 109331629, 109336640, 109344358, 109352680, 109354978, 109355013, 109357559, 109350922, 109352149, 109347818, 109352440, 109357248, 109357249, 109338465, 109338493, 109325509, 109337086, 109358684, 109349864, 109332441; peroxiredoxin 6: 109362119.
* 5-Hydroxyconiferyl alcohol <=> 5-Hydroxy-guaiacyl lignin (R07443, EC 1.11.1.7). Catalysed by peroxidase: 109329096, 109329118, 109329137, 109350711, 109335305, 109333967, 109336698, 109352756, 109353642, 109361743, 109340132, 109340389, 109341626, 109337941, 109356144, 109360528, 109327495, 109329762, 109329763, 109329764, 109329821, 109361963, 109331195, 109358785, 109361336, 109363655, 109331800, 109334652, 109334653, 109339302, 109339312, 109339321, 109336783, 109345681, 109352799, 109348801, 109338591, 109338592, 109338615, 109341691, 109341692, 109345480, 109334400, 109327846, 109332379, 109325024, 109326173, 109333817, 109343160, 109348008, 109349172, 109348646, 109352119, 109352341, 109354886, 109338426, 109361760, 109338683, 109358607, 109358636, 109339316, 109329927, 109360942, 109325725, 109325726, 109332511, 109332512, 109334199, 109340611, 109344993, 109346089, 109331629, 109336640, 109344358, 109352680, 109354978, 109355013, 109357559, 109350922, 109352149, 109347818, 109352440, 109357248, 109357249, 109338465, 109338493, 109325509, 109337086, 109358684, 109349864, 109332441; peroxiredoxin 6: 109362119.
* Caffeic aldehyde => Coniferyl aldehyde. Caffeic aldehyde + S-Adenosyl-L-methionine <=> Coniferyl aldehyde + S-Adenosyl-L-homocysteine (R06574, EC 2.1.1.68). Catalysed by caffeic acid 3-O-methyltransferase / acetylserotonin O-methyltransferase / flavone 3'-O-methyltransferase: 109338233, 109343467, 109328338, 109359349, 109359350, 109345737.
* Coniferyl aldehyde => Ferulate. Coniferyl aldehyde + H2O + NAD+ <=> Ferulate + NADH + H+ (R05700, EC 1.2.1.68). Catalysed by coniferyl-aldehyde dehydrogenase: 109343002, 109332398, 109349789, 109343001, 109358771, 109351371.
* Ferulate => Feruloyl-CoA. ATP + Ferulate + CoA <=> AMP + Diphosphate + Feruloyl-CoA (R02194, EC 6.2.1.12). Catalysed by 4-coumarate--CoA ligase: 109355308, 109348566, 109335030, 109355450, 109331675, 109351400, 109351401, 109350308, 109346995, 109346999, 109362706, 109342759, 109328510, 109347438.
* 5-Hydroxyferuloyl-CoA => 5-Hydroxyconiferaldehyde. 5-Hydroxyferuloyl-CoA + NADPH + H+ <=> 5-Hydroxyconiferaldehyde + CoA + NADP+ (R06569, EC 1.2.1.44). Catalysed by cinnamoyl-CoA reductase: 109340430, 109356075, 109358362.
* 5-Hydroxyconiferaldehyde => 5-Hydroxyconiferyl alcohol. 5-Hydroxyconiferaldehyde + NADPH + H+ <=> 5-Hydroxyconiferyl alcohol + NADP+ (R06570, EC 1.1.1.195). Catalysed by cinnamyl-alcohol dehydrogenase: 109335280, 109329752, 109354421, 109329753, 109336315, 109345656, 109352118, 109362744; cinnamyl-alcohol dehydrogenase: 109340974, 109345524, 109330182, 109357735.
* 5-Hydroxyferuloyl-CoA => Sinapoyl-CoA. 5-Hydroxyferuloyl-CoA + S-Adenosyl-L-methionine <=> Sinapoyl-CoA + S-Adenosyl-L-homocysteine (R06578, EC 2.1.1.104). Catalysed by caffeoyl-CoA O-methyltransferase: 109349452, 109331005, 109330600, 109330469, 109330650, 109349590, 109350109.
* Sinapoyl-CoA => Sinapoyl aldehyde. Sinapoyl aldehyde + CoA + NADP+ <=> Sinapoyl-CoA + NADPH + H+ (R02220, EC 1.2.1.44). Catalysed by cinnamoyl-CoA reductase: 109340430, 109356075, 109358362.
* Sinapoyl aldehyde => Sinapate. Sinapoyl aldehyde + NAD+ + H2O <=> Sinapate + NADH + H+ (R07441, EC 1.2.1.68). Catalysed by coniferyl-aldehyde dehydrogenase: 109343002, 109332398, 109349789, 109343001, 109358771, 109351371.
* Sinapate => Sinapoyl-CoA. ATP + Sinapate + CoA <=> AMP + Diphosphate + Sinapoyl-CoA (R02221, EC 6.2.1.12). Catalysed by 4-coumarate--CoA ligase: 109355308, 109348566, 109335030, 109355450, 109331675, 109351400, 109351401, 109350308, 109346995, 109346999, 109362706, 109342759, 109328510, 109347438.
* Sinapoyl aldehyde => Sinapate. Sinapoyl aldehyde + NADP+ + H2O <=> Sinapate + NADPH + H+ (R07442, EC 1.2.1.68). Catalysed by coniferyl-aldehyde dehydrogenase: 109343002, 109332398, 109349789, 109343001, 109358771, 109351371.
* Ferulate => 5-Hydroxyferulic acid. Ferulate + NADPH + H+ + Oxygen <=> 5-Hydroxyferulic acid + NADP+ + H2O (R07440, EC 1.14.13.-). Catalysed by ferulate-5-hydroxylase: 109363488, 109331581, 109333018.
* 5-Hydroxyferulic acid => Sinapate. S-Adenosyl-L-methionine + 5-Hydroxyferulic acid <=> S-Adenosyl-L-homocysteine + Sinapate (R02379, EC 2.1.1.68). Catalysed by caffeic acid 3-O-methyltransferase / acetylserotonin O-methyltransferase / flavone 3'-O-methyltransferase: 109338233, 109343467, 109328338, 109359349, 109359350, 109345737.
* 5-Hydroxyferulic acid => 5-Hydroxyferuloyl-CoA. 5-Hydroxyferulic acid + CoA + ATP <=> 5-Hydroxyferuloyl-CoA + AMP + Diphosphate (R06583, EC 6.2.1.12). Catalysed by 4-coumarate--CoA ligase: 109355308, 109348566, 109335030, 109355450, 109331675, 109351400, 109351401, 109350308, 109346995, 109346999, 109362706, 109342759, 109328510, 109347438.
* Coniferyl aldehyde => Ferulate. Coniferyl aldehyde + H2O + NADP+ <=> Ferulate + NADPH + H+ (R05701, EC 1.2.1.68). Catalysed by coniferyl-aldehyde dehydrogenase: 109343002, 109332398, 109349789, 109343001, 109358771, 109351371.
* Caffeate => Caffeoyl-CoA. ATP + Caffeate + CoA <=> AMP + Diphosphate + Caffeoyl-CoA (R01943, EC 6.2.1.12). Catalysed by 4-coumarate--CoA ligase: 109355308, 109348566, 109335030, 109355450, 109331675, 109351400, 109351401, 109350308, 109346995, 109346999, 109362706, 109342759, 109328510, 109347438.
* Caffeate => Ferulate. S-Adenosyl-L-methionine + Caffeate <=> S-Adenosyl-L-homocysteine + Ferulate (R03366, EC 2.1.1.68). Catalysed by caffeic acid 3-O-methyltransferase / acetylserotonin O-methyltransferase / flavone 3'-O-methyltransferase: 109338233, 109343467, 109328338, 109359349, 109359350, 109345737.
* 4-Coumaryl alcohol => 4-Hydroxycinnamyl alcohol 4-D-glucoside. UDP-glucose + 4-Coumaryl alcohol <=> UDP + 4-Hydroxycinnamyl alcohol 4-D-glucoside (R04005, EC 2.4.1.111). Catalysed by coniferyl-alcohol glucosyltransferase: 109332838.
* 4-Coumaryl alcohol <=> p-Hydroxyphenyl lignin (R04007, EC 1.11.1.7). Catalysed by peroxidase: 109329096, 109329118, 109329137, 109350711, 109335305, 109333967, 109336698, 109352756, 109353642, 109361743, 109340132, 109340389, 109341626, 109337941, 109356144, 109360528, 109327495, 109329762, 109329763, 109329764, 109329821, 109361963, 109331195, 109358785, 109361336, 109363655, 109331800, 109334652, 109334653, 109339302, 109339312, 109339321, 109336783, 109345681, 109352799, 109348801, 109338591, 109338592, 109338615, 109341691, 109341692, 109345480, 109334400, 109327846, 109332379, 109325024, 109326173, 109333817, 109343160, 109348008, 109349172, 109348646, 109352119, 109352341, 109354886, 109338426, 109361760, 109338683, 109358607, 109358636, 109339316, 109329927, 109360942, 109325725, 109325726, 109332511, 109332512, 109334199, 109340611, 109344993, 109346089, 109331629, 109336640, 109344358, 109352680, 109354978, 109355013, 109357559, 109350922, 109352149, 109347818, 109352440, 109357248, 109357249, 109338465, 109338493, 109325509, 109337086, 109358684, 109349864, 109332441; peroxiredoxin 6: 109362119.
* 5-O-Caffeoylshikimic acid => Caffeate. 5-O-Caffeoylshikimic acid + H2O <=> Caffeate + Shikimate (R10701, EC 3.1.1.-). Catalysed by caffeoylshikimate esterase: 109345924, 109354605, 109362232, 109336488, 109329627, 109337582, 109347732.

[Modules complete in this genome]
* Flavanone biosynthesis, phenylalanine => naringenin (M00137)
* Monolignol biosynthesis, phenylalanine/tyrosine => monolignol (M00039)
